MapMan bin: External stimuli response > salinity > SOS (Salt Overly Sensitive) signalling pathway > sodium:proton antiporter (SOS1)
Species: Trifolium pratense
Database: MapMan bin assignment (PLAZA 5.0)
Identifier: 26.6.1.2
Parent bin: External stimuli response > salinity > SOS (Salt Overly Sensitive) signalling pathway

Genes assigned to this bin (1):
- TPR.G11847
